Organism: Dorcoceras hygrometricum
Source: PlantRegMap
Method: promoter scan with the factor's binding motif, no further support

Genes with the motif in their promoter (304):
F511_00018 F511_00055 F511_00213 F511_00214 F511_00580 F511_00585 F511_00754 F511_00812 F511_00862 F511_00890 F511_00891 F511_01133 F511_01308 F511_01329 F511_01591 F511_01858 F511_02125 F511_02445 F511_02640 F511_02669 F511_02834 F511_02896 F511_02943 F511_02958 F511_02997
F511_03251 F511_03307 F511_03673 F511_03867 F511_04017 F511_04244 F511_04408 F511_04487 F511_04773 F511_04795 F511_04832 F511_04946 F511_04947 F511_05009 F511_05320 F511_05364 F511_05401 F511_05899 F511_06152 F511_06175 F511_06203 F511_06216 F511_06315 F511_06317 F511_06478
F511_06843 F511_07415 F511_07724 F511_07799 F511_07966 F511_08160 F511_08804 F511_08817 F511_08983 F511_09282 F511_09313 F511_09319 F511_09488 F511_09508 F511_09684 F511_09758 F511_09994 F511_10322 F511_10879 F511_11047 F511_11247 F511_11283 F511_11294 F511_11772 F511_11843
F511_12004 F511_12005 F511_12133 F511_12345 F511_12385 F511_12392 F511_12652 F511_12861 F511_12969 F511_13086 F511_13399 F511_13426 F511_13808 F511_13889 F511_14040 F511_14089 F511_14161 F511_14166 F511_14205 F511_14602 F511_14682 F511_14727 F511_14735 F511_14877 F511_15479
F511_15632 F511_15698 F511_15734 F511_15880 F511_15897 F511_15967 F511_16114 F511_16217 F511_16976 F511_17062 F511_17078 F511_17148 F511_17406 F511_17604 F511_17638 F511_18178 F511_18322 F511_18455 F511_18708 F511_18995 F511_19256 F511_19431 F511_19679 F511_19693 F511_19920
F511_19936 F511_20020 F511_20826 F511_20840 F511_20974 F511_21046 F511_21064 F511_21458 F511_21475 F511_21693 F511_21906 F511_22077 F511_22285 F511_22759 F511_22760 F511_22885 F511_22888 F511_23065 F511_23078 F511_23100 F511_23327 F511_23428 F511_23456 F511_23713 F511_23790
F511_24215 F511_24355 F511_24448 F511_24573 F511_24766 F511_24880 F511_25132 F511_25186 F511_25417 F511_25618 F511_25657 F511_25670 F511_25933 F511_26086 F511_26117 F511_26461 F511_26473 F511_26654 F511_26659 F511_27005 F511_27088 F511_27221 F511_27349 F511_27404 F511_27705
F511_27766 F511_28195 F511_28252 F511_28300 F511_28332 F511_29059 F511_29205 F511_29294 F511_29413 F511_29645 F511_29707 F511_29921 F511_30455 F511_30717 F511_30942 F511_30981 F511_31001 F511_31108 F511_31120 F511_31149 F511_31482 F511_31789 F511_32044 F511_32066 F511_32153
F511_32209 F511_32313 F511_32491 F511_32579 F511_32583 F511_32619 F511_32788 F511_32814 F511_32830 F511_33042 F511_33117 F511_33160 F511_33378 F511_33395 F511_33442 F511_33486 F511_33545 F511_33567 F511_33746 F511_33831 F511_33874 F511_33926 F511_34180 F511_34269 F511_34358
F511_34581 F511_34626 F511_34644 F511_34675 F511_34826 F511_35015 F511_35109 F511_35208 F511_35345 F511_35411 F511_35454 F511_35685 F511_35836 F511_35954 F511_36042 F511_36280 F511_36413 F511_36946 F511_37014 F511_37072 F511_37140 F511_37558 F511_37941 F511_37991 F511_38074
F511_38099 F511_38160 F511_38161 F511_38231 F511_38289 F511_38762 F511_39015 F511_39034 F511_39116 F511_39118 F511_39400 F511_39404 F511_39527 F511_39649 F511_39767 F511_39789 F511_39877 F511_39907 F511_40253 F511_40265 F511_40344 F511_40372 F511_40424 F511_40608 F511_40642
F511_40738 F511_41177 F511_41183 F511_41227 F511_41556 F511_41607 F511_41681 F511_41953 F511_42114 F511_42182 F511_42447 F511_42897 F511_43079 F511_43120 F511_43705 F511_43745 F511_43802 F511_43838 F511_44401 F511_44535 F511_45043 F511_45085 F511_45122 F511_45215 F511_45537
F511_45806 F511_46211 F511_46432 F511_46499

Regulon: F511_12784 targets
